Viral life cycle - HIV-1 - Roseivirga spongicola
KEGG pathway rsr03250
Organism: Roseivirga spongicola (Prokaryotes > Bacteria > Bacteroidota > Roseivirga)
Derived from the reference map by orthology, which does not show that the pathway is active here.
Class: Genetic Information Processing > Information processing in viruses

Genes:
* T7867_14100: peptidylprolyl isomerase [K03767; EC 5.2.1.8]
